L-valine biosynthesis in Pontivivens marinum

Class: Amino-acid biosynthesis. Proteins placed by automatic annotation (unreviewed entries).

Sub-pathway: L-valine from pyruvate
Step 1 of 4: acetolactate synthase (EC 2.2.1.6). Genes: SAMN06273572_104237 (A0A2C9CTH8), SAMN06273572_104238 (A0A2C9CVW4)
  2 pyruvate + H(+) = (2S)-2-acetolactate + CO2 [RHEA:25249]
Step 2 of 4: ketol-acid reductoisomerase (NADP(+)) (EC 1.1.1.86); ketol-acid reductoisomerase [NAD(P)(+)] (EC 1.1.1.383). Genes: ilvC (SAMN06273572_104232, A0A2C9CTJ1)
  (2R)-2,3-dihydroxy-3-methylbutanoate + NADP(+) = (2S)-2-acetolactate + NADPH + H(+) [RHEA:22068]
  (2R,3R)-2,3-dihydroxy-3-methylpentanoate + NADP(+) = (S)-2-ethyl-2-hydroxy-3-oxobutanoate + NADPH + H(+) [RHEA:13493]
Step 3 of 4: dihydroxy-acid dehydratase (EC 4.2.1.9). Genes: ilvD (SAMN06273572_10322, A0A2C9CRW5)
  (2R,3R)-2,3-dihydroxy-3-methylpentanoate = (S)-3-methyl-2-oxopentanoate + H2O [RHEA:27694]
  (2R)-2,3-dihydroxy-3-methylbutanoate = 3-methyl-2-oxobutanoate + H2O [RHEA:24809]
Step 4 of 4: branched-chain-amino-acid transaminase (EC 2.6.1.42). Genes: ilvE (SAMN06273572_103320, A0A2C9CSG3)
  L-leucine + 2-oxoglutarate = 4-methyl-2-oxopentanoate + L-glutamate [RHEA:18321]
  L-valine + 2-oxoglutarate = 3-methyl-2-oxobutanoate + L-glutamate [RHEA:24813]
  L-isoleucine + 2-oxoglutarate = (S)-3-methyl-2-oxopentanoate + L-glutamate [RHEA:24801]
